Organism: Vigna radiata

Inferred computationally, by protein orthology, from the curated rice pathway; names of forms and residue numbers follow that pathway's proteins.

Steps:

(1) homogalacturonan + UDP-xyl => xylogalacturonan + UDP
Reaction: homogalacturonan + UDP-Xyl -> xylogalacturonan + UDP
Takes place in: Golgi lumen
Catalyst: Homologues of XGD like (LOC_Os07g09050), UDP-xylosyltransferase activity
Where:
  UDP-Xyl = UDP-alpha-D-xylose(2-)
  Homologues of XGD like (LOC_Os07g09050) = any of LOC106752682, LOC106771111, LOC106757416

Participating genes (3): LOC106752682, LOC106757416, LOC106771111

These steps make up the pathway: Xylogalacturonan biosynthesis
Plant Reactome R-VRA-5655010; GO: xylogalacturonan metabolic process (GO:0010398)

Part of: Carbohydrate metabolism